A KEGG organism pathway
Organism: Candidatus Endoriftia persephonae (Prokaryotes > Bacteria > other Gammaproteobacteria > Endoriftia)
Derived from the reference map by orthology, which does not show that the pathway is active here.
Only part of this genome's gene assignments is listed here.

## Reactions
- L-Glutamate <=> Ammonia + 2-Oxoglutarate. L-Glutamate + NAD+ + H2O <=> 2-Oxoglutarate + Ammonia + NADH + H+ (R00243, EC 1.4.1.3). Catalysed by glutamate dehydrogenase (NAD(P)+): L0Y14_11870.
- L-Glutamate <=> Ammonia + 2-Oxoglutarate. L-Glutamate + NADP+ + H2O <=> 2-Oxoglutarate + Ammonia + NADPH + H+ (R00248, EC 1.4.1.13, 1.4.1.3). Catalysed by glutamate dehydrogenase (NAD(P)+): L0Y14_11870; glutamate synthase (NADPH) large chain: gltB (L0Y14_15955); glutamate synthase (NADPH) small chain: L0Y14_05550, L0Y14_06315, L0Y14_15950.
- L-Glutamine + 2-Oxoglutarate => L-Glutamate. 2 L-Glutamate + NADP+ <=> L-Glutamine + 2-Oxoglutarate + NADPH + H+ (R00114, EC 1.4.1.13). Catalysed by glutamate synthase (NADPH) large chain: gltB; glutamate synthase (NADPH) small chain: L0Y14_05550, L0Y14_06315, L0Y14_15950.
- L-Glutamate => L-Glutamine. ATP + L-Glutamate + Ammonia <=> ADP + Orthophosphate + L-Glutamine (R00253, EC 6.3.1.2). Catalysed by glutamine synthetase: glnA (L0Y14_00070).
- L-Glutamine => Ammonia + L-Glutamate. L-Glutamine + H2O <=> L-Glutamate + Ammonia (R00256, EC 6.3.5.5). Catalysed by carbamoyl-phosphate synthase large subunit: carB (L0Y14_04950), L0Y14_05355; carbamoyl-phosphate synthase small subunit: carA (L0Y14_04945).
- L-Glutamine => Carbamoyl phosphate. 2 ATP + L-Glutamine + HCO3- + H2O <=> 2 ADP + Orthophosphate + L-Glutamate + Carbamoyl phosphate (R00575, EC 6.3.5.5). Catalysed by carbamoyl-phosphate synthase large subunit: carB, L0Y14_05355; carbamoyl-phosphate synthase small subunit: carA.
- L-Glutamine => D-Glucosamine 6-phosphate. L-Glutamine + D-Fructose 6-phosphate <=> L-Glutamate + D-Glucosamine 6-phosphate (R00768, EC 2.6.1.16). Catalysed by glutamine---fructose-6-phosphate transaminase (isomerizing): glmS (L0Y14_16220).
- L-Glutamine => 5-Phosphoribosylamine. 5-Phosphoribosylamine + Diphosphate + L-Glutamate <=> L-Glutamine + 5-Phospho-alpha-D-ribose 1-diphosphate + H2O (R01072, EC 2.4.2.14). Catalysed by amidophosphoribosyltransferase: purF (L0Y14_09760).
- (S)-1-Pyrroline-5-carboxylate <=> L-Glutamate. (S)-1-Pyrroline-5-carboxylate + NAD+ + 2 H2O <=> L-Glutamate + NADH + H+ (R00707, EC 1.2.1.88). Catalysed by RHH-type transcriptional regulator, proline utilization regulon repressor / proline dehydrogenase / delta 1-pyrroline-5-carboxylate dehydrogenase: pruA (L0Y14_06455).
- (S)-1-Pyrroline-5-carboxylate <=> L-Glutamate. (S)-1-Pyrroline-5-carboxylate + NADP+ + 2 H2O <=> L-Glutamate + NADPH + H+ (R00708, EC 1.2.1.88). Catalysed by RHH-type transcriptional regulator, proline utilization regulon repressor / proline dehydrogenase / delta 1-pyrroline-5-carboxylate dehydrogenase: pruA.
- Pyruvate => L-Alanine. L-Alanine + NAD+ + H2O <=> Pyruvate + Ammonia + NADH + H+ (R00396, EC 1.4.1.1). Catalysed by alanine dehydrogenase: ald (L0Y14_08150).
- L-Alanine => Pyruvate. L-Alanine + Glyoxylate <=> Pyruvate + Glycine (R00369, EC 2.6.1.44). Catalysed by alanine-glyoxylate transaminase / serine-glyoxylate transaminase / serine-pyruvate transaminase: L0Y14_12835.
- L-Aspartate <=> Oxaloacetate. L-Aspartate + 2-Oxoglutarate <=> Oxaloacetate + L-Glutamate (R00355, EC 2.6.1.1). Catalysed by aspartate aminotransferase: L0Y14_06000.
- L-Aspartate => Oxaloacetate. L-Aspartate + H2O + Oxygen <=> Oxaloacetate + Ammonia + Hydrogen peroxide (R00357, EC 1.4.3.16). Catalysed by L-aspartate oxidase: nadB (L0Y14_08085).
- L-Aspartate <=> L-Asparagine. ATP + L-Aspartate + L-Glutamine + H2O <=> AMP + Diphosphate + L-Asparagine + L-Glutamate (R00578, EC 6.3.5.4). Catalysed by asparagine synthase (glutamine-hydrolysing): asnB (L0Y14_06060).
- N6-(1,2-Dicarboxyethyl)-AMP => Fumarate. N6-(1,2-Dicarboxyethyl)-AMP <=> Fumarate + AMP (R01083, EC 4.3.2.2). Catalysed by adenylosuccinate lyase: purB (L0Y14_06685).
- L-Aspartate => N-(L-Arginino)succinate. ATP + L-Citrulline + L-Aspartate <=> AMP + Diphosphate + N-(L-Arginino)succinate (R01954, EC 6.3.4.5). Catalysed by argininosuccinate synthase: L0Y14_13775.
- N-(L-Arginino)succinate => Fumarate. N-(L-Arginino)succinate <=> Fumarate + L-Arginine (R01086, EC 4.3.2.1). Catalysed by argininosuccinate lyase: argH (L0Y14_15890).

This pathway is Alanine, aspartate and glutamate metabolism - Candidatus Endoriftia persephonae.
KEGG pathway eps00250
Class: Metabolism > Amino acid metabolism
